IMP biosynthesis via salvage pathway in Anoxybacillus thermarum

Class: Purine metabolism. Proteins placed by automatic annotation (unreviewed entries).

Sub-pathway: IMP from hypoxanthine
Step 1 of 1: hypoxanthine phosphoribosyltransferase (EC 2.4.2.8). Genes: LH47_02068 (A0A0D0RYV9)
  GMP + diphosphate = guanine + 5-phospho-alpha-D-ribose 1-diphosphate [RHEA:25424]
  IMP + diphosphate = hypoxanthine + 5-phospho-alpha-D-ribose 1-diphosphate [RHEA:17973]
